KIR2DL2: predicted functional interactions
Reactome functional interaction network. Organism: Homo sapiens.

- KIR2DL2 has a predicted functional interaction (classifier score) with KIR2DL1 (0.92), KIR2DS2 (0.89), KIR3DL1 (0.96), KIR3DL2 (0.92).